Organism: Oryza sativa Japonica Group
Source: MapMan bin assignment (MapMan store resource 541)

Genes assigned to this bin (1):
- LOC4329835 (DNA mismatch repair protein PMS1)

MapMan bin: DNA damage response > mismatch repair (MMR) > MLH1-PMS1 heterodimer > component PMS1
Identifier: 14.7.2.2
Parent bin: DNA damage response > mismatch repair (MMR) > MLH1-PMS1 heterodimer
